Methylglyoxal Degradation III (SMP0530214)

Organism: Prevotella copri
Category: Metabolite Pathway / Metabolic
Propagated by homology from SMP0002091

Summary
Methylglyoxal, also known as pyruvaldehyde, is a cytotoxic compound derived from pyruvic acid. In E. coli, there are at least eight pathways that are responsible for the detoxification of methylglyoxal. The first reaction in this pathway is the reversible reduction of pyruvaldehyde to hydroxyacetone, along with the cofactor NADPH, catalyzed by an uncharacterized protein encoded by the yghZ gene, now known to be L-glyceraldehyde 3-phosphate reductase. Following this, hydroxyacetone is oxidized into (S)-propane-1,2-diol by the glycerol dehydrogenase enzyme, using NAD as a cofactor. Finally, (S)-propane-1,2-diol is transported into the periplasmic space.

Compounds and other labels in the diagram
(S)-Propane-1,2-diol; Hydrogen Ion; Hydroxyacetone; L-Threonine; NAD; NADH; NADP; NADPH; Pyruvaldehyde